Pag.B04G000361.1.v3.1
Organism: Populus alba x Populus glandulosa

Ligands in cell-cell communication lists:
Pag.B12G001249.1.v3.1: listed by PlantPhoneDB; from orthologs